A KEGG organism pathway
Organism: Onychostruthus taczanowskii (white-rumped snowfinch) (Eukaryotes > Animals > Birds > Passeriformes)
Genes are placed on KEGG's reference pathway by orthology. The organism may not use every step.

Reactions:
* cis-Aconitate => Itaconate. cis-Aconitate <=> Itaconate + CO2 (R02243, EC 4.1.1.6). Catalysed by aconitate decarboxylase: ACOD1 (121344195), 121346469.
* (3S)-Citramalyl-CoA <=> Pyruvate. (3S)-Citramalyl-CoA <=> Acetyl-CoA + Pyruvate (R00237, EC 4.1.3.25). Catalysed by (S)-citramalyl-CoA lyase: CLYBL (121346013).

The pathway described above: C5-Branched dibasic acid metabolism - Onychostruthus taczanowskii (white-rumped snowfinch)
KEGG pathway otc00660
Class: Metabolism > Carbohydrate metabolism
